MapMan bin: Protein biosynthesis > mRNA quality control > NGD No-Go Decay > DOM34-HBS1 aberrant mRNA detection complex
Species: Eragrostis curvula
Database: MapMan bin assignment (PLAZA 5.0)
Identifier: 17.3.3.1
Parent bin: Protein biosynthesis > mRNA quality control > NGD No-Go Decay
Child terms with annotated genes: Protein biosynthesis > mRNA quality control > NGD No-Go Decay > DOM34-HBS1 aberrant mRNA detection complex > component DOM34/LML1 (1); Protein biosynthesis > mRNA quality control > NGD No-Go Decay > DOM34-HBS1 aberrant mRNA detection complex > GTPase component HBS1/SPL33/SKI7 (3)

Protein biosynthesis > mRNA quality control > NGD No-Go Decay > DOM34-HBS1 aberrant mRNA detection complex > component DOM34/LML1 (1):
EJB05_39992

Protein biosynthesis > mRNA quality control > NGD No-Go Decay > DOM34-HBS1 aberrant mRNA detection complex > GTPase component HBS1/SPL33/SKI7 (3):
EJB05_39446, EJB05_40157, EJB05_40193
